Organism: Homo sapiens

Components:
YLPM1 (YLP motif-containing protein 1, UniProt P49750)
HNRNPK (Heterogeneous nuclear ribonucleoprotein K, UniProt P61978)
RBM6 (RNA-binding protein 6, UniProt P78332)
RBM3 (RNA-binding protein 3, UniProt P98179)
KHDRBS1 (KH domain-containing, RNA-binding, signal transduction-associated protein 1, UniProt Q07666)
SAFB2 (Scaffold attachment factor B2, UniProt Q14151)
ZNF638 (Zinc finger protein 638, UniProt Q14966)
SAFB (Scaffold attachment factor B1, UniProt Q15424)
CAPN13 (Calpain-13, UniProt Q6MZZ7)
CCDC70 (Coiled-coil domain-containing protein 70, UniProt Q6NSX1)
RBM12B (RNA-binding protein 12B, UniProt Q8IXT5)
PPHLN1 (Periphilin-1, UniProt Q8NEY8)
RBMXL1 (RNA binding motif protein, X-linked-like-1, UniProt Q96E39)
NCOA5 (Nuclear receptor coactivator 5, UniProt Q9HCD5)
SLTM (SAFB-like transcription modulator, UniProt Q9NWH9)
KLF13 (Krueppel-like factor 13, UniProt Q9Y2Y9)

hu.MAP: huMAP3_09778.1
Evidence: machine learning method evidence used in automatic assertion (ECO:0008004)

Complex: Predicted complex CAPN13-CCDC70-HNRNPK-KHDRBS1 and others
Complex Portal accession: CPX-23389